Vang04g11600 targets
Vigna angularis, PlantRegMap

Method: promoter motif matches that lie in conserved elements or pass the FunTFBS conservation filter

Targets with a functional binding site (FunTFBS) (17):
Vang0010ss00840, Vang0010ss01430, Vang0032ss01790, Vang0045ss00790, Vang0057ss01590, Vang02g13850, Vang0380s00160, Vang0394s00150, Vang03g06040, Vang03g11220, Vang0560s00050, Vang05g01610, Vang06g18040, Vang08g01800, Vang09g05460, Vang11g07060, Vang11g15880

Targets with a motif in a conserved element (132):
Vang0002ss01620, Vang0002ss01990, Vang0004ss00120, Vang0004ss00870, Vang0005s00800, Vang0010ss00920, Vang0010ss01980, Vang0010ss02370, Vang0013ss00070, Vang0013ss00970, Vang0017s00010, Vang0017s00060, Vang0017s00130, Vang0021ss01960, Vang0021ss02640, Vang0022ss02200, Vang0026ss00620, Vang0027ss00420, Vang0030ss00010, Vang0032ss00130, Vang0032ss00350, Vang0032ss01630, Vang0039ss00090, Vang0041s00010, Vang0045ss01780,
Vang0052ss00280, Vang0057ss00550, Vang0057ss01630, Vang0057ss02210, Vang0057ss02220, Vang0058ss00450, Vang0063ss00030, Vang0065s00360, Vang0065s00590, Vang0065s00620, Vang0112s00090, Vang0121s00210, Vang0134s00290, Vang0155s00070, Vang0156s00230, Vang0196s00250, Vang01g03310, Vang01g05160, Vang01g06510, Vang01g06770, Vang01g07710, Vang01g07990, Vang01g08420, Vang01g11330, Vang01g13220,
Vang01g17220, Vang0216s00420, Vang0229s00360, Vang0254s00240, Vang0256s00230, Vang0273s00070, Vang0278s00060, Vang0279s00170, Vang0286s00030, Vang02g01060, Vang02g01090, Vang02g07640, Vang02g12760, Vang02g12910, Vang02g14240, Vang0361s00150, Vang0364s00190, Vang0387s00120, Vang03g01500, Vang03g07560, Vang03g09400, Vang04g01910, Vang04g01970, Vang04g03430, Vang04g06270,
Vang04g06870, Vang04g11070, Vang04g12130, Vang04g12520, Vang04g13940, Vang04g14620, Vang04g15880, Vang04g17170, Vang05g04970, Vang05g06480, Vang05g10100, Vang0623s00180, Vang06g03020, Vang06g03470, Vang06g05950, Vang06g07230, Vang06g08860, Vang06g09710, Vang06g10890, Vang06g11780, Vang06g13970, Vang06g14000, Vang06g14320, Vang06g14800, Vang06g15090,
Vang06g15250, Vang06g16380, Vang06g16830, Vang06g23370, Vang06g24750, Vang06g25180, Vang0776s00030, Vang0776s00050, Vang07g05740, Vang07g06670, Vang0857s00080, Vang0862s00010, Vang08g00460, Vang08g02720, Vang08g06050, Vang0908s00010, Vang09g00380, Vang10g03490, Vang10g03880, Vang10g03890, Vang10g03920, Vang11g01540, Vang11g04590, Vang11g06460, Vang11g07900,
Vang11g11260, Vang11g13490, Vang11g13600, Vang11g14020, Vang11g14800, Vang11g17810, Vang1472s00010
